7,8-dihydroneopterin triphosphate biosynthesis in Candidatus Pelagibacter giovannonii

Class: Cofactor biosynthesis. Proteins placed by automatic annotation (unreviewed entries).

Sub-pathway: 7,8-dihydroneopterin triphosphate from GTP
Step 1 of 1: GTP cyclohydrolase I (EC 3.5.4.16). Genes: folE (E5R92_06975, A0A6H1Q3Z8)
  GTP + H2O = 7,8-dihydroneopterin 3'-triphosphate + formate + H(+) [RHEA:17473]
